L-arabinose degradation via L-ribulose in Mesotoga prima MesG1.Ag.4.2

Class: Carbohydrate degradation. Proteins placed by automatic annotation (unreviewed entries).

Sub-pathway: D-xylulose 5-phosphate from L-arabinose (bacterial route)
Step 1 of 3: L-arabinose isomerase (EC 5.3.1.4). Genes: araA (Theba_2229, I2F7F6)
  beta-L-arabinopyranose = L-ribulose [RHEA:14821]
